A KEGG organism pathway
Organism: Lysinibacillus sp. B2A1 (Prokaryotes > Bacteria > Bacilli > Lysinibacillus)
The steps and any description are KEGG's general ones. This genome's genes are matched to them by orthology.

Reaction sequence 1:
(1) Pyruvate + Thiamin diphosphate => 2-(alpha-Hydroxyethyl)thiamine diphosphate. Pyruvate + Thiamin diphosphate <=> 2-(alpha-Hydroxyethyl)thiamine diphosphate + CO2 (R00014, EC 1.2.4.1). Catalysed by pyruvate dehydrogenase E1 component subunit alpha: pdhA (C3943_05165); pyruvate dehydrogenase E1 component subunit beta: C3943_05170.
(2) 2-(alpha-Hydroxyethyl)thiamine diphosphate + Enzyme N6-(lipoyl)lysine <=> [Dihydrolipoyllysine-residue acetyltransferase] S-acetyldihydrolipoyllysine + Thiamin diphosphate (R03270, EC 1.2.4.1). Catalysed by pyruvate dehydrogenase E1 component subunit alpha: pdhA; pyruvate dehydrogenase E1 component subunit beta: C3943_05170.
(3) [Dihydrolipoyllysine-residue acetyltransferase] S-acetyldihydrolipoyllysine <=> Acetyl-CoA + Enzyme N6-(dihydrolipoyl)lysine. Acetyl-CoA + Enzyme N6-(dihydrolipoyl)lysine <=> CoA + [Dihydrolipoyllysine-residue acetyltransferase] S-acetyldihydrolipoyllysine (R02569, EC 2.3.1.12). Catalysed by pyruvate dehydrogenase E2 component (dihydrolipoyllysine-residue acetyltransferase): C3943_05175, C3943_26655.
* Alternative to steps 1-3: Pyruvate => Acetyl-CoA. Pyruvate + CoA + NAD+ <=> Acetyl-CoA + CO2 + NADH + H+ (R00209, EC 1.2.1.104). Catalysed by pyruvate dehydrogenase E1 component subunit alpha: pdhA; pyruvate dehydrogenase E1 component subunit beta: C3943_05170; dihydrolipoyl dehydrogenase: lpdA (C3943_04710), lpdA (C3943_05180), lpdA (C3943_13755), lpdA (C3943_22930), lpdA (C3943_26650); pyruvate dehydrogenase E2 component (dihydrolipoyllysine-residue acetyltransferase): C3943_05175, C3943_26655. Alternatively: 2 Reduced ferredoxin + Acetyl-CoA + CO2 + 2 H+ <=> 2 Oxidized ferredoxin + Pyruvate + CoA (R01196, EC 1.2.7.11). Catalysed by 2-oxoglutarate/2-oxoacid ferredoxin oxidoreductase subunit alpha: C3943_06550; 2-oxoglutarate/2-oxoacid ferredoxin oxidoreductase subunit beta: C3943_06555.
(4) Enzyme N6-(dihydrolipoyl)lysine <=> Enzyme N6-(lipoyl)lysine. Enzyme N6-(dihydrolipoyl)lysine + NAD+ <=> Enzyme N6-(lipoyl)lysine + NADH + H+ (R07618, EC 1.8.1.4). Catalysed by dihydrolipoyl dehydrogenase: lpdA.

Further reactions:
* Acetyl-CoA <=> Acetyl phosphate. Acetyl-CoA + Orthophosphate <=> CoA + Acetyl phosphate (R00230, EC 2.3.1.8). Catalysed by putative phosphotransacetylase: C3943_09540, C3943_09545, C3943_19230, C3943_19255.
* Oxaloacetate <=> (S)-Malate. (S)-Malate + NAD+ <=> Oxaloacetate + NADH + H+ (R00342, EC 1.1.1.37). Catalysed by malate dehydrogenase: mdh (C3943_09560), mdh (C3943_10220), mdh (C3943_19215).
* Phosphoenolpyruvate => Pyruvate. ATP + Pyruvate <=> ADP + Phosphoenolpyruvate (R00200, EC 2.7.1.40). Catalysed by pyruvate kinase: pyk (C3943_10195).
* Acetyl phosphate => Acetate. Acetyl phosphate + H2O <=> Acetate + Orthophosphate (R00317, EC 3.6.1.7). Catalysed by acylphosphatase: C3943_16920.
* Acetate <=> Acetyl adenylate. ATP + Acetate <=> Diphosphate + Acetyl adenylate (R00316, EC 6.2.1.1). Catalysed by acetyl-CoA synthetase: C3943_09975, C3943_10110, C3943_25860.
* Acetyl adenylate <=> Acetyl-CoA. Acetyl adenylate + CoA <=> AMP + Acetyl-CoA (R00236, EC 6.2.1.1). Catalysed by acetyl-CoA synthetase: C3943_09975, C3943_10110, C3943_25860.
* Acetyl-CoA => Acetoacetyl-CoA. 2 Acetyl-CoA <=> CoA + Acetoacetyl-CoA (R00238, EC 2.3.1.9). Catalysed by acetyl-CoA C-acetyltransferase: C3943_01975, C3943_03355, C3943_07110.
* Acetyl-CoA => (S)-Malate. (S)-Malate + CoA <=> Acetyl-CoA + H2O + Glyoxylate (R00472, EC 2.3.3.9). Catalysed by malate synthase: C3943_00735.
* (S)-Malate <=> Pyruvate. (S)-Malate + NAD+ <=> Pyruvate + CO2 + NADH + H+ (R00214, EC 1.1.1.38). Catalysed by malate dehydrogenase (oxaloacetate-decarboxylating): C3943_09665, C3943_12695.
* Pyruvate => Oxaloacetate. ATP + Pyruvate + HCO3- <=> ADP + Orthophosphate + Oxaloacetate (R00344, EC 6.4.1.1). Catalysed by pyruvate carboxylase: pyc (C3943_05290), pyc (C3943_19995).
* Acetate <=> Acetyl-CoA. Succinyl-CoA + Acetate <=> Acetyl-CoA + Succinate (R10343, EC 2.8.3.18). Catalysed by succinyl-CoA:acetate CoA-transferase: C3943_02550, C3943_09120, C3943_24450.
* Acetyl-CoA => Malonyl-CoA. ATP + Acetyl-CoA + HCO3- <=> ADP + Orthophosphate + Malonyl-CoA (R00742, EC 6.4.1.2). Catalysed by acetyl-CoA carboxylase, biotin carboxylase subunit: C3943_02860, accC (C3943_13580); acetyl-CoA carboxylase carboxyl transferase subunit alpha: C3943_10185, C3943_16525; acetyl-CoA carboxylase carboxyl transferase subunit beta: C3943_10180, C3943_16530; acetyl-CoA carboxylase biotin carboxyl carrier protein: C3943_02865, accB (C3943_13575).
* Acetyl-CoA => alpha-Isopropylmalate. alpha-Isopropylmalate + CoA <=> Acetyl-CoA + 3-Methyl-2-oxobutanoic acid + H2O (R01213, EC 2.3.3.13). Catalysed by 2-isopropylmalate synthase: C3943_14680, C3943_24945.
* (R)-Lactate => Pyruvate. (R)-Lactate + 2 Ferricytochrome c <=> Pyruvate + 2 Ferrocytochrome c + 2 H+ (R00197, EC 1.1.2.4). Catalysed by D-lactate dehydrogenase (cytochrome): C3943_10485.
* Oxaloacetate <=> Phosphoenolpyruvate. ATP + Oxaloacetate <=> ADP + Phosphoenolpyruvate + CO2 (R00341, EC 4.1.1.49). Catalysed by phosphoenolpyruvate carboxykinase (ATP): pckA (C3943_20475).
* Phosphoenolpyruvate => Pyruvate. Nucleoside triphosphate + Pyruvate <=> NDP + Phosphoenolpyruvate (R02320, EC 2.7.1.40). Catalysed by pyruvate kinase: pyk.
* (S)-Malate <=> Fumarate. (S)-Malate <=> Fumarate + H2O (R01082, EC 4.2.1.2). Catalysed by fumarate hydratase, class I: C3943_23285; fumarate hydratase, class II: fumC (C3943_19075).
* (S)-Malate <=> Oxaloacetate. (S)-Malate + FAD <=> Oxaloacetate + FADH2 (R01257, EC 1.1.5.4). Catalysed by malate dehydrogenase (quinone): C3943_26720.
* (S)-Lactate => Acetate. (S)-Lactate + Oxygen <=> Acetate + CO2 + H2O (R00319, EC 1.13.12.4). Catalysed by lactate 2-monooxygenase: C3943_02925.
* Acetaldehyde <=> Acetyl-CoA. Acetaldehyde + CoA + NAD+ <=> Acetyl-CoA + NADH + H+ (R00228, EC 1.2.1.10). Catalysed by acetaldehyde dehydrogenase (acetylating): C3943_09530; acetaldehyde dehydrogenase: C3943_22680.
* Acetaldehyde <=> Acetate. Acetaldehyde + NAD+ + H2O <=> Acetate + NADH + H+ (R00710, EC 1.2.1.3). Catalysed by aldehyde dehydrogenase (NAD+): C3943_00225, C3943_04730, C3943_19300.
* Acetaldehyde <=> Acetate. Acetaldehyde + NADP+ + H2O <=> Acetate + NADPH + H+ (R00711, EC 1.2.1.-). Catalysed by aldehyde dehydrogenase: C3943_26370.
* Ethanol <=> Acetaldehyde. Ethanol + NAD+ <=> Acetaldehyde + NADH + H+ (R00754, EC 1.1.1.1). Catalysed by alcohol dehydrogenase: C3943_10025.
* (R)-S-Lactoylglutathione => (R)-Lactate. (R)-S-Lactoylglutathione + H2O <=> Glutathione + (R)-Lactate (R01736, EC 3.1.2.6). Catalysed by hydroxyacylglutathione hydrolase: C3943_12910.
* Methylglyoxal <=> (S)-Lactaldehyde. (S)-Lactaldehyde + NADP+ <=> Methylglyoxal + NADPH + H+ (R02260, EC 1.1.1.283). Catalysed by methylglyoxal/glyoxal reductase: C3943_00635, C3943_22840, C3943_25315.
* (R)-S-Lactoylglutathione <=> Methylglyoxal. (R)-S-Lactoylglutathione <=> Glutathione + Methylglyoxal (R02530, EC 4.4.1.5). Catalysed by lactoylglutathione lyase: C3943_26525.

Other genes on the map:
* C3943_04385: hypothetical protein [K29029; EC 5.3.2.2]

Compounds on the reference map, across all species:
Pyruvate; Acetyl-CoA; Acetate; Oxaloacetate; Succinate; Formate; Thiamin diphosphate; Phosphoenolpyruvate; Malonyl-CoA; Acetaldehyde; Fumarate; (S)-Malate; (S)-Lactate; Acetyl phosphate; (R)-Lactate; Acetoacetyl-CoA; (S)-Lactaldehyde; Ethanol; Methylglyoxal; (R)-Lactaldehyde; (R)-2-Hydroxybutane-1,2,4-tricarboxylate; (R)-2-Ethylmalate; alpha-Isopropylmalate; Acetylenedicarboxylate; (R)-S-Lactoylglutathione; 2-Hydroxyethylenedicarboxylate; 2-(alpha-Hydroxyethyl)thiamine diphosphate; Acetyl adenylate; 2-Propylmalate; Enzyme N6-(lipoyl)lysine; Enzyme N6-(dihydrolipoyl)lysine; [Dihydrolipoyllysine-residue acetyltransferase] S-acetyldihydrolipoyllysine

Name of this pathway: Pyruvate metabolism - Lysinibacillus sp. B2A1
KEGG pathway lyb00620
Class: Metabolism > Carbohydrate metabolism

Modules complete in this genome:
* Pyruvate oxidation, pyruvate => acetyl-CoA (M00307)

Related pathways:
* Glycolysis / Gluconeogenesis; Citrate cycle (TCA cycle); Fatty acid biosynthesis; Alanine, aspartate and glutamate metabolism; Glycine, serine and threonine metabolism; Valine, leucine and isoleucine biosynthesis; Lysine biosynthesis; Glyoxylate and dicarboxylate metabolism; Propanoate metabolism; Butanoate metabolism; Nicotinate and nicotinamide metabolism
